A KEGG organism pathway
Organism: Olivibacter sp. LS-1 (Prokaryotes > Bacteria > Bacteroidota > Olivibacter)
Projected from a reference pathway through KEGG orthologs, so not all of it need apply to this organism.

## Genes
* FKG96_04670: 5-formyltetrahydrofolate cyclo-ligase [K01934; EC 6.3.3.2]
* FKG96_12665: dihydrofolate reductase [K00287; EC 1.5.1.3]
* FKG96_02625: serine hydroxymethyltransferase [K00600; EC 2.1.2.1]
* FKG96_12670: thymidylate synthase [K00560; EC 2.1.1.45]
* metH (FKG96_25480): methionine synthase [K00548; EC 2.1.1.13]

Name of this pathway: Folate transport and metabolism - Olivibacter sp. LS-1
KEGG pathway oli04981
Class: Organismal Systems > Digestive system
